L-methionine biosynthesis via salvage pathway in Panaeolus cyanescens

Class: Amino-acid biosynthesis. Proteins placed by automatic annotation (unreviewed entries).

Sub-pathway: S-methyl-5-thio-alpha-D-ribose 1-phosphate from S-methyl-5'-thioadenosine (phosphorylase route)
Step 1 of 1: S-methyl-5'-thioadenosine phosphorylase (EC 2.4.2.28). Genes: CVT24_005097 (A0A409VPT1)
  S-methyl-5'-thioadenosine + phosphate = 5-(methylsulfanyl)-alpha-D-ribose 1-phosphate + adenine [RHEA:11852]

Sub-pathway: L-methionine from S-methyl-5-thio-alpha-D-ribose 1-phosphate
Step 2 of 6: methylthioribulose 1-phosphate dehydratase (EC 4.2.1.109). Genes: MDE1 (CVT24_000901, A0A409YY35)
  5-(methylsulfanyl)-D-ribulose 1-phosphate = 5-methylsulfanyl-2,3-dioxopentyl phosphate + H2O [RHEA:15549]
Step 5 of 6: acireductone dioxygenase (Ni(2+)-requiring) (EC 1.13.11.53); acireductone dioxygenase (Fe(2+)-requiring) (EC 1.13.11.54). Genes: ADI1 (CVT24_006222, A0A409YEH5)
  1,2-dihydroxy-5-(methylsulfanyl)pent-1-en-3-one + O2 = 3-(methylsulfanyl)propanoate + CO + formate + 2 H(+) [RHEA:14161]
  1,2-dihydroxy-5-(methylsulfanyl)pent-1-en-3-one + O2 = 4-methylsulfanyl-2-oxobutanoate + formate + 2 H(+) [RHEA:24504]
